A KEGG organism pathway
Organism: Alloactinosynnema sp. L-07 (Prokaryotes > Bacteria > Actinomycetota > Alloactinosynnema)
The steps and any description are KEGG's general ones. This genome's genes are matched to them by orthology.

Reactions:
  L-4-Hydroxyphenylglycine + L-Arginine + L-Serine => Nocardicin G. 5 ATP + 3 L-4-Hydroxyphenylglycine + L-Arginine + L-Serine + H2O <=> 5 AMP + 5 Diphosphate + Nocardicin G + L-4-Hydroxyphenylglycyl-L-arginine (R10880). Catalysed by MbtH protein: CRK56683, CRK56724, CRK56737, CRK57301, CRK58145, CRK58228.
  L-Aspartate => 4-Phospho-L-aspartate. ATP + L-Aspartate <=> ADP + 4-Phospho-L-aspartate (R00480, EC 2.7.2.4). Catalysed by aspartate kinase: CRK61015.
  Sulfate => Adenylyl sulfate. ATP + Sulfate <=> Diphosphate + Adenylyl sulfate (R00529, EC 2.7.7.4). Catalysed by sulfate adenylyltransferase subunit 1: CRK55537; sulfate adenylyltransferase subunit 2: CRK55538.
  Pyruvate + L-Aspartate 4-semialdehyde => (2S,4S)-4-Hydroxy-2,3,4,5-tetrahydrodipicolinate. L-Aspartate 4-semialdehyde + Pyruvate <=> (2S,4S)-4-Hydroxy-2,3,4,5-tetrahydrodipicolinate + H2O (R10147, EC 4.3.3.7). Catalysed by 4-hydroxy-tetrahydrodipicolinate synthase: CRK56636, CRK57350, CRK57837, CRK58489.
  (2S,4S)-4-Hydroxy-2,3,4,5-tetrahydrodipicolinate => 2,3,4,5-Tetrahydrodipicolinate. 2,3,4,5-Tetrahydrodipicolinate + NAD+ + H2O <=> (2S,4S)-4-Hydroxy-2,3,4,5-tetrahydrodipicolinate + NADH + H+ (R04198, EC 1.17.1.8). Catalysed by 4-hydroxy-tetrahydrodipicolinate reductase: CRK58515.
  (2S,4S)-4-Hydroxy-2,3,4,5-tetrahydrodipicolinate => 2,3,4,5-Tetrahydrodipicolinate. 2,3,4,5-Tetrahydrodipicolinate + NADP+ + H2O <=> (2S,4S)-4-Hydroxy-2,3,4,5-tetrahydrodipicolinate + NADPH + H+ (R04199, EC 1.17.1.8). Catalysed by 4-hydroxy-tetrahydrodipicolinate reductase: CRK58515.

Other genes on the map:
  CRK61016: Aspartate-semialdehyde dehydrogenase [K00133; EC 1.2.1.11]

This pathway is Monobactam biosynthesis - Alloactinosynnema sp. L-07.
KEGG pathway alo00261
Class: Metabolism > Biosynthesis of other secondary metabolites

Monobactams are beta-lactam antibiotics containing a monocyclic beta-lactam nucleus, which is structurally different from penicillin and cephalosporin core structures with another fused ring. This diagram shows biosynthesis of nocardicin A, a naturally occurring monobactam, via the pentapeptide formed by condensation of L-4-hydroxyphenylglycine (L-pHPG), L-arginine and L-serine. Other naturally occurring monobactams are also shown but the biosynthetic pathway is not yet fully characterized. Sulfazecin and other 3-aminomonobactamic acid derivatives are derived from serine or threonine, and tabtoxinine-beta-lactam is a phytotoxin. Aztreonam, a synthetic monobactam originally isolated as SQ 26,180 from Chromobacterium violaceum, is the first clinically used monobactam.
